# Cell cycle organisation > cytokinesis > phragmoplast microtubule organization > protein kinase (RUK)

Organism: Salvia bowleyana
Source: MapMan bin assignment (PLAZA 5.0)

Genes assigned to this bin (2):
- SalBow5G0241
- SalBow5G5345

Identifier: 13.4.3.3
Parent bin: Cell cycle organisation > cytokinesis > phragmoplast microtubule organization
